EMBL GEMs Staphylococcus massiliensis CCUG 55927: Citric Acid Cycle
Organism: Staphylococcus massiliensis CCUG 55927
11 reactions and 13 genes.
The model file names no subsystems; reactions are grouped by the subsystem or pathway that their identifiers have in BiGG, VMH, KEGG or MetaCyc, so a group may be only a fragment of its pathway.

- CoA + S Succinyldihydrolipoamide → Succinyl-CoA + Dihydrolipoamide in the cytosol. Oxoglutarate dehydrogenase (dihydrolipoamide S-succinyltransferase) (EC 2.3.1.61), encoded by WP_017176516.1.
- ATP + CoA + Succinate ⇌ ADP + Phosphate + Succinyl-CoA in the cytosol. Succinyl-CoA synthetase (ADP-forming) (EC 6.2.1.5), encoded by WP_009381716.1 and WP_009381717.1.
- Fumarate + H2O ⇌ L-Malate in the cytosol. Fumarase (EC 4.2.1.2), encoded by WP_009384150.1.
- L-Malate + NAD+ ⇌ H+ + NADH + Oxaloacetate in the cytosol. Malate dehydrogenase (EC 1.1.1.37), encoded by WP_009383151.1.
- Acetyl-CoA + H2O + Oxaloacetate → Citrate + CoA + H+ in the cytosol. Citrate synthase (EC 2.3.3.3), encoded by WP_009381914.1.
- Citrate ⇌ Isocitrate in the cytosol. Aconitase (EC 4.2.1.3), encoded by WP_009384413.1.
- Isocitrate + NADP+ ⇌ 2-Oxoglutarate + CO2 + NADPH in the cytosol. Isocitrate dehydrogenase (NADP) (EC 1.1.1.42), encoded by WP_017176461.1.
- Citrate → Acetate + Oxaloacetate in the cytosol. Citrate lyase (EC 4.1.3.6), no gene assigned.
- L-Malate + Ubiquinone-8 → Oxaloacetate + Ubiquinol-8 in the cytosol. Malate dehydrogenase (ubiquinone 8 as acceptor), encoded by WP_017176797.1.
- L-Malate + Menaquinone 8 → Menaquinol 8 + Oxaloacetate in the cytosol. Malate dehydrogenase (menaquinone 8 as acceptor), encoded by WP_002451369.1.
- FADH2 + Fumarate → FAD + Succinate in the cytosol. Succinate dehydrogenase (EC 1.3.5.1), encoded by WP_009384499.1 and WP_009384501.1 and WP_009384502.1.

Genes: WP_009384413.1, WP_017176516.1, WP_009381914.1, WP_009384150.1, WP_017176461.1, WP_009383151.1, WP_017176797.1, WP_002451369.1, WP_009384499.1, WP_009384501.1, WP_009384502.1, WP_009381716.1, WP_009381717.1